Phosphatidylglycerol biosynthesis in Bucorvus abyssinicus

Class: Phospholipid metabolism. Proteins placed by automatic annotation (unreviewed entries).

Sub-pathway: phosphatidylglycerol from CDP-diacylglycerol
Step 1 of 2: CDP-diacylglycerol--glycerol-3-phosphate 1-phosphatidyltransferase (EC 2.7.8.5). Genes: Pgs1 (BUCABY_R00484, A0A7K4Z8S0)
  a CDP-1,2-diacyl-sn-glycerol + sn-glycerol 3-phosphate = a 1,2-diacyl-sn-glycero-3-phospho-(1'-sn-glycero-3'-phosphate) + CMP + H(+) [RHEA:12593]
